Triacylglycerol biosynthesis in Marinobacter nanhaiticus D15-8W

Class: Glycerolipid metabolism. Proteins placed by automatic annotation (unreviewed entries).

Member: diacylglycerol O-acyltransferase (EC 2.3.1.20). Genes: J057_12846 (N6W7Q0), J057_14540 (N6WUW0), J057_10931 (N6WW98), J057_12216 (N6X4W9)
  an acyl-CoA + a 1,2-diacyl-sn-glycerol = a triacyl-sn-glycerol + CoA [RHEA:10868]
